Phospholipid metabolism in Cavia porcellus

Class: Lipid metabolism. Proteins placed by automatic annotation (unreviewed entries).

Member: 1-acylglycerophosphocholine O-acyltransferase (EC 2.3.1.23); 1-acylglycerol-3-phosphate O-acyltransferase (EC 2.3.1.51); 1-alkylglycerophosphocholine O-acetyltransferase (EC 2.3.1.67); plasmalogen synthase (EC 2.3.1.25). Genes: Lpcat2 (H0UY55)
  a 1-acyl-sn-glycero-3-phosphocholine + an acyl-CoA = a 1,2-diacyl-sn-glycero-3-phosphocholine + CoA [RHEA:12937]
  1-hexadecanoyl-sn-glycero-3-phosphocholine + (9Z)-octadecenoyl-CoA = 1-hexadecanoyl-2-(9Z-octadecenoyl)-sn-glycero-3-phosphocholine + CoA [RHEA:35991]
  a 1-acyl-sn-glycero-3-phosphate + an acyl-CoA = a 1,2-diacyl-sn-glycero-3-phosphate + CoA [RHEA:19709]
  a 1-O-alkyl-sn-glycero-3-phosphocholine + acetyl-CoA = a 1-O-alkyl-2-acetyl-sn-glycero-3-phosphocholine + CoA [RHEA:18461]
  1-O-hexadecyl-sn-glycero-3-phosphocholine + acetyl-CoA = 1-O-hexadecyl-2-acetyl-sn-glycero-3-phosphocholine + CoA [RHEA:37719]
  1-hexadecanoyl-sn-glycero-3-phosphocholine + acetyl-CoA = 1-hexadecanoyl-2-acetyl-sn-glycero-3-phosphocholine + CoA [RHEA:37703]
  a 1-O-(1Z-alkenyl)-sn-glycero-3-phosphocholine + an acyl-CoA = a 1-O-(1Z-alkenyl)-2-acyl-sn-glycero-3-phosphocholine + CoA [RHEA:10344]
  1-hexadecanoyl-sn-glycero-3-phosphate + (9Z)-octadecenoyl-CoA = 1-hexadecanoyl-2-(9Z-octadecenoyl)-sn-glycero-3-phosphate + CoA [RHEA:33187]
  1-(9Z-octadecenoyl)-sn-glycero-3-phosphate + (9Z)-octadecenoyl-CoA = 1,2-di-(9Z-octadecenoyl)-sn-glycero-3-phosphate + CoA [RHEA:37131]
  1-(9Z-octadecenoyl)-sn-glycero-3-phosphate + tetradecanoyl-CoA = 1-(9Z)-octadecenoyl-2-tetradecanoyl-sn-glycero-3-phosphate + CoA [RHEA:37171]
  1-(9Z-octadecenoyl)-sn-glycero-3-phosphate + hexadecanoyl-CoA = 1-(9Z)-octadecenoyl-2-hexadecanoyl-sn-glycero-3-phosphate + CoA [RHEA:37143]
  heptadecanoyl-CoA + 1-(9Z-octadecenoyl)-sn-glycero-3-phosphate = 1-(9Z)-octadecenoyl-2-heptadecanoyl-sn-glycero-3-phosphate + CoA [RHEA:37155]
  1-octadecanoyl-sn-glycero-3-phosphate + (9Z)-octadecenoyl-CoA = 1-octadecanoyl-2-(9Z-octadecenoyl)-sn-glycero-3-phosphate + CoA [RHEA:37163]
  1-heptadecanoyl-sn-glycero-3-phosphate + (9Z)-octadecenoyl-CoA = 1-heptadecanoyl-2-(9Z)-octadecenoyl-sn-glycero-3-phosphate + CoA [RHEA:37151]
  1-O-octadecyl-sn-glycero-3-phosphocholine + acetyl-CoA = 1-O-octadecyl-2-acetyl-sn-glycero-3-phosphocholine + CoA [RHEA:37699]
  nonadecanoyl-CoA + 1-(9Z-octadecenoyl)-sn-glycero-3-phosphate = 1-(9Z)-octadecenoyl-2-nonadecanoyl-sn-glycero-3-phosphate + CoA [RHEA:37595]
  pentadecanoyl-CoA + 1-(9Z-octadecenoyl)-sn-glycero-3-phosphate = 1-(9Z)-octadecenoyl-2-pentadecanoyl-sn-glycero-3-phosphate + CoA [RHEA:37175]
  a 1-O-(1Z-alkenyl)-sn-glycero-3-phosphocholine + acetyl-CoA = 1-O-(1Z)-alkenyl-2-acetyl-sn-glycero-3-phosphocholine + CoA [RHEA:37711]
  1-octadecanoyl-sn-glycero-3-phosphocholine + acetyl-CoA = 1-octadecanoyl-2-acetyl-sn-glycero-3-phosphocholine + CoA [RHEA:37707]
  1-O-octadecyl-sn-glycero-3-phosphocholine + (5Z,8Z,11Z,14Z)-eicosatetraenoyl-CoA = 1-O-octadecyl-2-(5Z,8Z,11Z,14Z)-eicosatetraenoyl-sn-glycero-3-phosphocholine + CoA [RHEA:37747]
  1-(9Z-octadecenoyl)-sn-glycero-3-phosphate + (9Z,12Z)-octadecadienoyl-CoA = 1-(9Z)-octadecenoyl-2-(9Z,12Z)-octadecadienoyl-sn-glycero-3-phosphate + CoA [RHEA:37159]
Member: phosphatidate phosphatase (EC 3.1.3.4); diacylglycerol diphosphate phosphatase (EC 3.6.1.75). Genes: Plpp4 (H0VLS1)
  a 1,2-diacyl-sn-glycero-3-phosphate + H2O = a 1,2-diacyl-sn-glycerol + phosphate [RHEA:27429]
  a 1,2-diacyl-sn-glycerol 3-diphosphate + H2O = a 1,2-diacyl-sn-glycero-3-phosphate + phosphate + H(+) [RHEA:27449]
  1-(9Z-octadecenoyl)-sn-glycero-3-phosphate + H2O = 1-(9Z-octadecenoyl)-sn-glycerol + phosphate [RHEA:39835]
  1,2-dioctanoyl-sn-glycero-3-phosphate + H2O = 1,2-dioctanoyl-sn-glycerol + phosphate [RHEA:42860]
  1,2-dioctanoyl-sn-glycero-3-diphosphate + H2O = 1,2-dioctanoyl-sn-glycero-3-phosphate + phosphate + H(+) [RHEA:42856]
Member: phosphatidate phosphatase (EC 3.1.3.4); diacylglycerol diphosphate phosphatase (EC 3.6.1.75); 2-lysophosphatidate phosphatase (EC 3.1.3.106). Genes: Plpp1 (H0VFG6)
  a 1,2-diacyl-sn-glycero-3-phosphate + H2O = a 1,2-diacyl-sn-glycerol + phosphate [RHEA:27429]
  1,2-dihexadecanoyl-sn-glycero-3-phosphate + H2O = 1,2-dihexadecanoyl-sn-glycerol + phosphate [RHEA:43236]
  N-(octanoyl)-sphing-4-enine-1-phosphate + H2O = N-octanoylsphing-4-enine + phosphate [RHEA:62040]
  a monoacyl-sn-glycero-3-phosphate + H2O = a monoacylglycerol + phosphate [RHEA:46736]
  an N-acylsphing-4-enine 1-phosphate + H2O = an N-acylsphing-4-enine + phosphate [RHEA:33743]
  1,2-di-(9Z-octadecenoyl)-sn-glycero-3-phosphate + H2O = 1,2-di-(9Z-octadecenoyl)-sn-glycerol + phosphate [RHEA:43244]
  N-(9Z-octadecenoyl)-ethanolamine phosphate + H2O = N-(9Z-octadecenoyl) ethanolamine + phosphate [RHEA:62160]
  sphing-4-enine 1-phosphate + H2O = sphing-4-enine + phosphate [RHEA:27518]
  (9Z)-octadecenoyl-sn-glycero-3-phosphate + H2O = (9Z-octadecenoyl)-glycerol + phosphate [RHEA:50884]
  1-(9Z-octadecenoyl)-sn-glycero-3-phosphate + H2O = 1-(9Z-octadecenoyl)-sn-glycerol + phosphate [RHEA:39835]
  a 1,2-diacyl-sn-glycerol 3-diphosphate + H2O = a 1,2-diacyl-sn-glycero-3-phosphate + phosphate + H(+) [RHEA:27449]
  a 1-acyl-sn-glycero-3-phosphate + H2O = a 1-acyl-sn-glycerol + phosphate [RHEA:33155]
  1-hexadecanoyl-2-(9Z-octadecenoyl)-sn-glycero-3-phosphate + H2O = 1-hexadecanoyl-2-(9Z-octadecenoyl)-sn-glycerol + phosphate [RHEA:41255]
Other members. Genes: Plpp5 (H0VW59), Lpcat1 (A0A286XVK7)
